Organism: Tripterygium wilfordii
Source: MapMan bin assignment (PLAZA 5.0)

Complex (11):
TWI15G1189 TWI36G0025 TWI63G0905 TWI36G0015 TWI18G0472 TWI60G1350 TWI75G0406 TWI36G0913 TWI63G0027 TWI36G1139 TWI81G0134

Complex (19):
TWI73G1099, TWI39G1159, TWI53G0112, TWI75G0084, TWI12G1021, TWI36G1337, TWI75G1362, TWI09G0405, TWI75G1160, TWI79G1553, TWI23G0432, TWI18G1321, TWI73G0862, TWI73G0890, TWI09G0987, TWI59G0010, TWI38G1372, TWI34G1801, TWI32G0368

Assembly and maintenance (7):
TWI12G0784, TWI32G0485, TWI34G0416, TWI34G1334, TWI56G0797, TWI63G1087, TWI63G1577

MapMan bin: Photosynthesis > photophosphorylation > photosystem I
Identifier: 1.1.4
Parent bin: Photosynthesis > photophosphorylation
Child terms with annotated genes: Photosynthesis > photophosphorylation > photosystem I > LHC-I complex (11); Photosynthesis > photophosphorylation > photosystem I > PS-I complex (19); Photosynthesis > photophosphorylation > photosystem I > assembly and maintenance (7)
